glutathione-peroxide redox reactions

Organism: Sorghum bicolor
Source: SorghumBicolorCyc table of 20230103 (computationally predicted pathway/genome database)

Identifier: PWY-4081
Pathway class: Reductant Biosynthesis
Evidence in the reference record: computational

Summary (from the reference record of this pathway):
General background: Within their life cycle plants are constantly confronted with the production of reactive oxygen species (ROS) generated in several metabolic processes such as photosynthesis and respiration. Plants have developed a sophisticated defense system including non-enzymatic and highly efficient enzymatic mechanisms to be protected from oxidative damage [PMID 11867229]. Thiols such as the main thiol and reductant in plants glutathione are involved in the detoxification of ROS and related stress factors maintaining the redox balance of the cell (see γ-glutamyl cycle). About the pathway: This pathway shows the reduction of various molecules such as peroxides, or protein-disulfides that are formed from two molecules of glutathione (GSH) and are condensed into the oxidized form of glutathione disulfide (GSSG). The Arabidopsis genome contains a small group of 8 genes encoding for glutathione peroxidases (GLX1-8) which have been shown to be expressed in various cell compartments [PMID 14617062] [PMID 17096689]. Amongst those GLX6 has been demonstrated to catalyze the reduction of hydroperoxides of phospholipids, hence acting as a phospholipid hydroperoxide glutathione peroxidase (PHGPX) (EC 1.11.1.12) in both mitochondria and cytosol [PMID 9511228] [PMID 14617062]. The exact molecular function of most of the remaining glutathione peroxidases remain to be experimentally verified, but it has been suggested that those isoenzymes may function to detoxify hydrogen peroxide using thioredoxin instead of glutathione [PMID 17096689]. The back reaction from GSSG to GSH is catalyzed by glutathione reductase. The gene encoding this enzyme has been identified and characterized in Arabidopsis thaliana. Genomic southern analysis indicates that GR exists as a single copy gene in Arabidopsis thaliana.

Reactions in order:
1. 2 glutathione + hydrogen peroxide => glutathione disulfide + 2 H2O (EC 1.11.1.9; GLUTATHIONE-PEROXIDASE-RXN)
   enzyme: glutathione peroxidase, encoded by Sobic.004G290100, Sobic.004G290200, Sobic.001G365800, Sobic.001G378700, Sobic.006G173900
   follows step 3
2. 2 glutathione + a hydroperoxy-fatty-acyl-[lipid] => glutathione disulfide + a hydroxy-fatty-acyl-[lipid] + H2O (EC 1.11.1.12; 1.11.1.12-RXN)
   enzyme: glutathione peroxidase, encoded by Sobic.010G067100, Sobic.005G110442, Sobic.006G173900, Sobic.006G272900
   follows step 3
3. glutathione disulfide + NADPH + H+ => 2 glutathione + NADP+ (EC 1.8.1.7; GLUTATHIONE-REDUCT-NADPH-RXN)
   enzyme: glutathione reductase, encoded by Sobic.004G341200, Sobic.001G248500, Sobic.001G495200
   follows step 1

Genes (11): Sobic.004G290100, Sobic.004G290200, Sobic.001G365800, Sobic.001G378700, Sobic.006G173900, Sobic.010G067100, Sobic.005G110442, Sobic.006G272900, Sobic.004G341200, Sobic.001G248500, Sobic.001G495200
